Lysine biosynthesis - Pseudomonas chlororaphis PA23
KEGG pathway pch00300
Organism: Pseudomonas chlororaphis PA23 (Prokaryotes > Bacteria > other Gammaproteobacteria > Pseudomonas)
Projected from a reference pathway through KEGG orthologs, so not all of it need apply to this organism.
Class: Metabolism > Amino acid metabolism

Lysine biosynthesis, succinyl-DAP pathway, aspartate => lysine (module M00016, complete in this genome)
1) L-Aspartate => 4-Phospho-L-aspartate. ATP + L-Aspartate <=> ADP + 4-Phospho-L-aspartate (R00480, EC 2.7.2.4). Catalysed by aspartate kinase: EY04_22850.
2) 4-Phospho-L-aspartate => L-Aspartate 4-semialdehyde. L-Aspartate 4-semialdehyde + Orthophosphate + NADP+ <=> 4-Phospho-L-aspartate + NADPH + H+ (R02291, EC 1.2.1.11). Catalysed by aspartate-semialdehyde dehydrogenase: EY04_09700.
3) L-Aspartate 4-semialdehyde => (2S,4S)-4-Hydroxy-2,3,4,5-tetrahydrodipicolinate. L-Aspartate 4-semialdehyde + Pyruvate <=> (2S,4S)-4-Hydroxy-2,3,4,5-tetrahydrodipicolinate + H2O (R10147, EC 4.3.3.7). Catalysed by 4-hydroxy-tetrahydrodipicolinate synthase: EY04_06260, EY04_06555.
4) (2S,4S)-4-Hydroxy-2,3,4,5-tetrahydrodipicolinate => 2,3,4,5-Tetrahydrodipicolinate. 2,3,4,5-Tetrahydrodipicolinate + NAD+ + H2O <=> (2S,4S)-4-Hydroxy-2,3,4,5-tetrahydrodipicolinate + NADH + H+ (R04198, EC 1.17.1.8). Catalysed by 4-hydroxy-tetrahydrodipicolinate reductase: EY04_03495. Alternatively: 2,3,4,5-Tetrahydrodipicolinate + NADP+ + H2O <=> (2S,4S)-4-Hydroxy-2,3,4,5-tetrahydrodipicolinate + NADPH + H+ (R04199, EC 1.17.1.8). Catalysed by 4-hydroxy-tetrahydrodipicolinate reductase: EY04_03495.
5) 2,3,4,5-Tetrahydrodipicolinate => N-Succinyl-2-L-amino-6-oxoheptanedioate. Succinyl-CoA + 2,3,4,5-Tetrahydrodipicolinate + H2O <=> CoA + N-Succinyl-2-L-amino-6-oxoheptanedioate (R04365, EC 2.3.1.117). Catalysed by 2,3,4,5-tetrahydropyridine-2,6-dicarboxylate N-succinyltransferase: EY04_05185.
6) N-Succinyl-2-L-amino-6-oxoheptanedioate <=> N-Succinyl-LL-2,6-diaminoheptanedioate. N-Succinyl-LL-2,6-diaminoheptanedioate + 2-Oxoglutarate <=> N-Succinyl-2-L-amino-6-oxoheptanedioate + L-Glutamate (R04475, EC 2.6.1.17). Catalysed by acetylornithine/N-succinyldiaminopimelate aminotransferase: EY04_11220, EY04_32185; N-succinyldiaminopimelate aminotransferase: EY04_05200.
7) N-Succinyl-LL-2,6-diaminoheptanedioate => LL-2,6-Diaminoheptanedioate. N-Succinyl-LL-2,6-diaminoheptanedioate + H2O <=> Succinate + LL-2,6-Diaminoheptanedioate (R02734, EC 3.5.1.18). Catalysed by succinyl-diaminopimelate desuccinylase: EY04_05160.
8) LL-2,6-Diaminoheptanedioate <=> meso-2,6-Diaminoheptanedioate (R02735, EC 5.1.1.7). Catalysed by diaminopimelate epimerase: EY04_11485, EY04_20140, EY04_30595.
9) meso-2,6-Diaminoheptanedioate => L-Lysine. meso-2,6-Diaminoheptanedioate <=> L-Lysine + CO2 (R00451, EC 4.1.1.20). Catalysed by diaminopimelate decarboxylase: EY04_10665, EY04_30600.

Further reactions
2-Oxoadipate <=> L-2-Aminoadipate. L-2-Aminoadipate + 2-Oxoglutarate <=> 2-Oxoadipate + L-Glutamate (R01939, EC 2.6.1.39). Catalysed by 2-aminoadipate transaminase: EY04_22120.
meso-2,6-Diaminoheptanedioate => UDP-N-acetylmuramoyl-L-alanyl-gamma-D-glutamyl-meso-2,6-diaminopimelate. ATP + UDP-N-acetylmuramoyl-L-alanyl-D-glutamate + meso-2,6-Diaminoheptanedioate <=> ADP + Orthophosphate + UDP-N-acetylmuramoyl-L-alanyl-gamma-D-glutamyl-meso-2,6-diaminopimelate (R02788, EC 6.3.2.13). Catalysed by UDP-N-acetylmuramoyl-L-alanyl-D-glutamate--2,6-diaminopimelate ligase: EY04_25680.
UDP-N-acetylmuramoyl-L-alanyl-gamma-D-glutamyl-meso-2,6-diaminopimelate => UDP-N-acetylmuramoyl-L-alanyl-D-glutamyl-6-carboxy-L-lysyl-D-alanyl-D-alanine. ATP + UDP-N-acetylmuramoyl-L-alanyl-gamma-D-glutamyl-meso-2,6-diaminopimelate + D-Alanyl-D-alanine <=> ADP + Orthophosphate + UDP-N-acetylmuramoyl-L-alanyl-D-glutamyl-6-carboxy-L-lysyl-D-alanyl-D-alanine (R04617, EC 6.3.2.10). Catalysed by UDP-N-acetylmuramoyl-tripeptide--D-alanyl-D-alanine ligase: EY04_25675.
L-Homoserine <=> L-Aspartate 4-semialdehyde. L-Homoserine + NAD+ <=> L-Aspartate 4-semialdehyde + NADH + H+ (R01773, EC 1.1.1.3). Catalysed by homoserine dehydrogenase: EY04_04865.
L-Homoserine <=> L-Aspartate 4-semialdehyde. L-Homoserine + NADP+ <=> L-Aspartate 4-semialdehyde + NADPH + H+ (R01775, EC 1.1.1.3). Catalysed by homoserine dehydrogenase: EY04_04865.

Other genes on the map
EY04_15715: diaminopimelate decarboxylase [K28705; EC 4.1.1.-]

Modules complete in this genome
Lysine biosynthesis, succinyl-DAP pathway, aspartate => lysine (M00016)
